MapMan bin: Cytoskeleton organisation > microtubular network > microtubule dynamics > cortical microtubule organisation > Exocyst complex recruiting factor (VETH)
Species: Actinidia chinensis
Database: MapMan bin assignment (PLAZA 5.0)
Identifier: 20.1.5.4.1
Parent bin: Cytoskeleton organisation > microtubular network > microtubule dynamics > cortical microtubule organisation

Genes assigned to this bin (2):
- Actinidia02621
- Actinidia16515
